Type III secretion system in Nitrosophilus alvini EPR55-1

Genome GCF_015100395.1 (Campylobacterota); 4 of 37 orthologous groups present.

- MltE, Lytic murein transglycosylase or regulatory protein (may contain LysM/invasin domain), includes type III secretion system proteins IagB/IpgF/YsaH (COG0741): EPR_RS03520 (WP_200763897.1, 404 aa), EPR_RS03635 (WP_200763919.1, 538 aa)
- SctN, Flagellar biosynthesis/Type III secretion system ATPase FliI/YscN/InvC/EscN, SctN family (COG1157): EPR_RS03070 (WP_234697168.1, 417 aa)
- SctQ, Flagellar biosynthesis/Type III secretion system protein FliN/YscQ/SpaO/HrcQ, SctQ family (COG1886): EPR_RS02980 (WP_234697165.1, 183 aa), EPR_RS03090 (WP_200763819.1, 81 aa)
- YlqH, Type III secretion system substrate exporter, FlhB-like (COG2257): EPR_RS06410 (WP_200762421.1, 85 aa)
Not found in this genome: FlgN (COG3418), LcrH (COG6021), LcrQ (COG6030), SctA (COG6009), SctB (COG6010), SctD (COG6011), SctE (COG5613), SctF (COG6012), SctG (COG3126), SctI (COG6013), SctJ (COG4669), SctK (COG6014), SctL (COG1317), SctO (COG6015), SctP (COG6016), SctR (COG4790), SctS (COG4794), SctT (COG4791), SctU (COG4792), SctV (COG4789), SctW (COG6017), SycN (COG6023), TyeA (COG6024), YopE (COG6025), YopH (COG5599), YopM (COG4886), YopP (COG6026), YopR (COG6028), YopT (COG6029), YscB (COG6020), YscE (COG6019), YscG (COG6018), YscX (COG6022)
